A KEGG organism pathway
Organism: Flavobacterium commune (Prokaryotes > Bacteria > Bacteroidota > Flavobacterium)
Derived from the reference map by orthology, which does not show that the pathway is active here.

## Reactions
L-Tyrosine => L-Tyrosyl-tRNA(Tyr). ATP + L-Tyrosine + tRNA(Tyr) <=> AMP + Diphosphate + L-Tyrosyl-tRNA(Tyr) (R02918, EC 6.1.1.1). Catalysed by tyrosyl-tRNA synthetase: BIW12_07915.
L-Alanine => L-Alanyl-tRNA. ATP + L-Alanine + tRNA(Ala) <=> AMP + Diphosphate + L-Alanyl-tRNA (R03038, EC 6.1.1.7). Catalysed by alanyl-tRNA synthetase: BIW12_10650.
L-Arginine => L-Arginyl-tRNA(Arg). ATP + L-Arginine + tRNA(Arg) <=> AMP + Diphosphate + L-Arginyl-tRNA(Arg) (R03646, EC 6.1.1.19). Catalysed by arginyl-tRNA synthetase: BIW12_11570.
L-Asparagine => L-Asparaginyl-tRNA(Asn). ATP + L-Asparagine + tRNA(Asn) <=> AMP + Diphosphate + L-Asparaginyl-tRNA(Asn) (R03648, EC 6.1.1.22). Catalysed by asparaginyl-tRNA synthetase: BIW12_07765.
L-Asparaginyl-tRNA(Asn) => L-Aspartyl-tRNA(Asn). L-Asparaginyl-tRNA(Asn) + L-Glutamate + Orthophosphate + ADP <=> L-Aspartyl-tRNA(Asn) + L-Glutamine + ATP + H2O (R04212, EC 6.3.5.6). Catalysed by aspartyl-tRNA(Asn)/glutamyl-tRNA(Gln) amidotransferase subunit A: BIW12_11405.
L-Cysteine => L-Cysteinyl-tRNA(Cys). ATP + L-Cysteine + tRNA(Cys) <=> AMP + Diphosphate + L-Cysteinyl-tRNA(Cys) (R03650, EC 6.1.1.16). Catalysed by cysteinyl-tRNA synthetase: BIW12_02930.
L-Glutamine => Glutaminyl-tRNA. ATP + L-Glutamine + tRNA(Gln) <=> AMP + Diphosphate + Glutaminyl-tRNA (R03652, EC 6.1.1.18). Catalysed by glutaminyl-tRNA synthetase: BIW12_06545.
Glutaminyl-tRNA => L-Glutamyl-tRNA(Gln). Glutaminyl-tRNA + L-Glutamate + Orthophosphate + ADP <=> L-Glutamyl-tRNA(Gln) + L-Glutamine + ATP + H2O (R03905, EC 6.3.5.7). Catalysed by aspartyl-tRNA(Asn)/glutamyl-tRNA(Gln) amidotransferase subunit A: BIW12_11405.
Glycine => Glycyl-tRNA(Gly). ATP + Glycine + tRNA(Gly) <=> AMP + Diphosphate + Glycyl-tRNA(Gly) (R03654, EC 6.1.1.14). Catalysed by glycyl-tRNA synthetase: BIW12_05560.
L-Histidine => L-Histidyl-tRNA(His). ATP + L-Histidine + tRNA(His) <=> AMP + Diphosphate + L-Histidyl-tRNA(His) (R03655, EC 6.1.1.21). Catalysed by histidyl-tRNA synthetase: BIW12_11180.
L-Isoleucine => L-Isoleucyl-tRNA(Ile). ATP + L-Isoleucine + tRNA(Ile) <=> AMP + Diphosphate + L-Isoleucyl-tRNA(Ile) (R03656, EC 6.1.1.5). Catalysed by isoleucyl-tRNA synthetase: BIW12_07320.
L-Leucine => L-Leucyl-tRNA. ATP + L-Leucine + tRNA(Leu) <=> AMP + Diphosphate + L-Leucyl-tRNA (R03657, EC 6.1.1.4). Catalysed by leucyl-tRNA synthetase: BIW12_07865.
L-Lysine => L-Lysyl-tRNA. ATP + L-Lysine + tRNA(Lys) <=> AMP + Diphosphate + L-Lysyl-tRNA (R03658, EC 6.1.1.6). Catalysed by lysyl-tRNA synthetase, class II: BIW12_10870.
L-Methionine => L-Methionyl-tRNA. ATP + L-Methionine + tRNA(Met) <=> AMP + Diphosphate + L-Methionyl-tRNA (R03659, EC 6.1.1.10). Catalysed by methionyl-tRNA synthetase: BIW12_06075.
L-Methionyl-tRNA + 10-Formyltetrahydrofolate <=> Tetrahydrofolate + N-Formylmethionyl-tRNA (R03940, EC 2.1.2.9). Catalysed by methionyl-tRNA formyltransferase: BIW12_01645.
L-Phenylalanine => L-Phenylalanyl-tRNA(Phe). ATP + L-Phenylalanine + tRNA(Phe) <=> AMP + Diphosphate + L-Phenylalanyl-tRNA(Phe) (R03660, EC 6.1.1.20). Catalysed by phenylalanyl-tRNA synthetase alpha chain: BIW12_07225; phenylalanyl-tRNA synthetase beta chain: BIW12_00785.
L-Proline => L-Prolyl-tRNA(Pro). ATP + L-Proline + tRNA(Pro) <=> AMP + Diphosphate + L-Prolyl-tRNA(Pro) (R03661, EC 6.1.1.15). Catalysed by prolyl-tRNA synthetase: BIW12_01195.
L-Serine => L-Seryl-tRNA(Ser). ATP + L-Serine + tRNA(Ser) <=> AMP + Diphosphate + L-Seryl-tRNA(Ser) (R03662, EC 6.1.1.11). Catalysed by seryl-tRNA synthetase: BIW12_05890.
L-Threonine => L-Threonyl-tRNA(Thr). ATP + L-Threonine + tRNA(Thr) <=> AMP + Diphosphate + L-Threonyl-tRNA(Thr) (R03663, EC 6.1.1.3). Catalysed by threonyl-tRNA synthetase: BIW12_02445.
L-Tryptophan => L-Tryptophanyl-tRNA(Trp). ATP + L-Tryptophan + tRNA(Trp) <=> AMP + Diphosphate + L-Tryptophanyl-tRNA(Trp) (R03664, EC 6.1.1.2). Catalysed by tryptophanyl-tRNA synthetase: BIW12_07010.
L-Valine => L-Valyl-tRNA(Val). ATP + L-Valine + tRNA(Val) <=> AMP + Diphosphate + L-Valyl-tRNA(Val) (R03665, EC 6.1.1.9). Catalysed by valyl-tRNA synthetase: BIW12_02905.
L-Aspartate => L-Aspartyl-tRNA(Asp). tRNA(Asp) + L-Aspartate + ATP <=> L-Aspartyl-tRNA(Asp) + Diphosphate + AMP (R05577, EC 6.1.1.12). Catalysed by aspartyl-tRNA synthetase: BIW12_05185, BIW12_11410.
L-Glutamate => L-Glutamyl-tRNA(Glu). tRNA(Glu) + L-Glutamate + ATP <=> L-Glutamyl-tRNA(Glu) + Diphosphate + AMP (R05578, EC 6.1.1.17). Catalysed by glutamyl-tRNA synthetase: BIW12_06575.
L-Serine => L-Seryl-tRNA(Sec). ATP + L-Serine + tRNA(Sec) <=> AMP + Diphosphate + L-Seryl-tRNA(Sec) (R08218, EC 6.1.1.11). Catalysed by seryl-tRNA synthetase: BIW12_05890.

## Other genes on the map
BIW12_00175: tRNA-Ala [K14218]
BIW12_02400: tRNA-Ala [K14218]
BIW12_02430: tRNA-Ala [K14218]
BIW12_03920: tRNA-Ala [K14218]
BIW12_07695: tRNA-Ala [K14218]
BIW12_13595: tRNA-Ala [K14218]
BIW12_09735: tRNA-Arg [K14219]
BIW12_12490: tRNA-Arg [K14219]
BIW12_15640: tRNA-Arg [K14219]
BIW12_06180: tRNA-Asn [K14220]
BIW12_06185: tRNA-Asn [K14220]
BIW12_08565: tRNA-Asp [K14221]
BIW12_08570: tRNA-Asp [K14221]
BIW12_08435: tRNA-Gln [K14223]
BIW12_01180: tRNA-Glu [K14224]
BIW12_01185: tRNA-Glu [K14224]
BIW12_01190: tRNA-Glu [K14224]
BIW12_09080: tRNA-Gly [K14225]
BIW12_09555: tRNA-Gly [K14225]
BIW12_09560: tRNA-Gly [K14225]
BIW12_12045: tRNA-His [K14226]
BIW12_00180: tRNA-Ile [K14227]
BIW12_02405: tRNA-Ile [K14227]
BIW12_02435: tRNA-Ile [K14227]
BIW12_03925: tRNA-Ile [K14227]
BIW12_13590: tRNA-Ile [K14227]
BIW12_00695: tRNA-Leu [K14228]
BIW12_02380: tRNA-Leu [K14228]
BIW12_05400: tRNA-Leu [K14228]
BIW12_08735: tRNA-Leu [K14228]
BIW12_09085: tRNA-Leu [K14228]
BIW12_00685: tRNA-Lys [K14229]
BIW12_00690: tRNA-Lys [K14229]
BIW12_01620: tRNA-Met [K14230]
BIW12_07600: tRNA-Met [K14230]
BIW12_10520: tRNA-Met [K14230]
BIW12_10525: tRNA-Met [K14230]
BIW12_02385: tRNA-Phe [K14231]
BIW12_04435: tRNA-Phe [K14231]
BIW12_11850: tRNA-Pro [K14232]
BIW12_15645: tRNA-Pro [K14232]
BIW12_05015: tRNA-Ser [K14233]
BIW12_13525: tRNA-Ser [K14233]
BIW12_15650: tRNA-Ser [K14233]
BIW12_15825: tRNA-Ser [K14233]
BIW12_02945: tRNA-Thr [K14234]
BIW12_02950: tRNA-Thr [K14234]
BIW12_10945: tRNA-Thr [K14234]
BIW12_10955: tRNA-Thr [K14234]
BIW12_10245: tRNA-Trp [K14235]
BIW12_10965: tRNA-Trp [K14235]
BIW12_10950: tRNA-Tyr [K14236]
BIW12_14300: tRNA-Tyr [K14236]
BIW12_03825: tRNA-Val [K14237]
BIW12_14740: tRNA-Val [K14237]

Name of this pathway: Aminoacyl-tRNA biosynthesis - Flavobacterium commune
KEGG pathway fcm00970
Class: Genetic Information Processing > Translation
